RNA polymerase in Immundisolibacter cernigliae TR3.2

Genome GCF_001697225.1 (Gammaproteobacteria); 8 of 16 orthologous groups present.

- RpoA, DNA-directed RNA polymerase, alpha subunit/40 kD subunit (COG0202): PG2T_RS11790 (WP_068805694.1, 333 aa)
- RpoB, DNA-directed RNA polymerase, beta subunit/140 kD subunit (COG0085): PG2T_RS11640 (WP_068805602.1, 1356 aa)
- RpoC, DNA-directed RNA polymerase, beta' subunit/160 kD subunit (COG0086): PG2T_RS11645 (WP_068805605.1, 1409 aa)
- RpoD, DNA-directed RNA polymerase, sigma subunit (sigma70/sigma32) (COG0568): PG2T_RS02785 (WP_068802726.1, 286 aa), PG2T_RS08550 (WP_068804223.1, 619 aa)
- RpoE, DNA-directed RNA polymerase specialized sigma subunit, sigma24 family (COG1595): PG2T_RS09990 (WP_269465822.1, 237 aa), PG2T_RS10780 (WP_068805160.1, 205 aa), PG2T_RS11895 (WP_068805744.1, 204 aa)
- RpoN, DNA-directed RNA polymerase specialized sigma subunit, sigma54 homolog (COG1508): PG2T_RS12305 (WP_068805957.1, 489 aa)
- RpoZ, DNA-directed RNA polymerase, subunit K/omega (COG1758): PG2T_RS07710 (WP_068803955.1, 114 aa)
- FliA, DNA-directed RNA polymerase specialized sigma subunit (COG1191): PG2T_RS01115 (WP_083214679.1, 246 aa)
Not found in this genome: RpoE (COG3343), RpoEps (COG5503), RpoF (COG1460), RPB5 (COG2012), RPB7 (COG1095), RPB9 (COG1594), RPB11 (COG1761), RPC10 (COG1996)
